# Folate transport and metabolism - Skermanella mucosa
KEGG pathway smuc04981
Organism: Skermanella mucosa (Prokaryotes > Bacteria > Alphaproteobacteria > Skermanella)
Derived from the reference map by orthology, which does not show that the pathway is active here.
Class: Organismal Systems > Digestive system

## Genes
* JL100_010740: 5-formyltetrahydrofolate cyclo-ligase [K01934; EC 6.3.3.2]
* JL100_025645: serine hydroxymethyltransferase [K00600; EC 2.1.2.1]
* JL100_026645: serine hydroxymethyltransferase [K00600; EC 2.1.2.1]
* metH (JL100_005340): methionine synthase [K00548; EC 2.1.1.13]
